Organism: Zea mays M37W
Source: MaizeGDB_E2P2_M37W E2P2 pathway table (computationally predicted pathway/genome database)

Reactions in order:
1. L-dopachrome => 5,6-dihydroxyindole-2-carboxylate (EC 5.3.3.12)
   enzyme: L-dopachrome isomerase, encoded by Zm00032ab201430, Zm00032ab234270
2. 5,6-dihydroxyindole-2-carboxylate + dioxygen + a reduced two electron carrier => indole-5,6-quinone-2-carboxylate + 2 H2O + an oxidized electron carrier
   no enzyme is linked to this step in the database
3. H+ + L-dopachrome => 5,6-dihydroxyindole + CO2 (spontaneous)
4. 5,6-dihydroxyindole + dioxygen + a reduced two electron carrier => indole-5,6-quinone + 2 H2O + an oxidized electron carrier
   no enzyme is linked to this step in the database
5. indole-5,6-quinone + indole-5,6-quinone-2-carboxylate + 5,6-dihydroxyindole-2-carboxylate + 5,6-dihydroxyindole => melanochrome
   no enzyme is linked to this step in the database
   follows step 2
6. n melanochrome => eumelanin
   no enzyme is linked to this step in the database

Genes (2): Zm00032ab201430, Zm00032ab234270

This is the pathway eumelanin biosynthesis

Identifier: PWY-6498
Synonyms: melanochrome biosynthesis; melanogenesis
Pathway class: Other Biosynthesis
Evidence in the reference record: computational

Summary (from the reference record of this pathway):
Summary from MetaCyc:

Eumelanin is a common type of melanin pigment, which is found in hair and skin. There are two types of eumelanin, black and brown, which differ by their pattern of polymer bonds. A small amount of black eumelanin in the absence of other pigments causes grey hair, while a small amount of brown eumelanin in the absence of other pigments causes yellow (blond) color hair.

Spectroscopic studies of the biosynthesis of eumelanin showed that it takes place in three chromophoric phases. The first phase corresponds to the formation of the red pigment L-dopachrome (λmax 475 nm) (see L-dopa and L-dopachrome biosynthesis). The second phase corresponds to a purple intermediate, which was designated melanochrome, with a broad absorption maximum at 540 nm, and the third phase is characterized by a general absorption due to eumelanin.

The oxidation of L-dopachrome to melanochrome occurs spontaneously in vitro but has been shown to be under enzymatic control in vivo. L-dopachrome is converted into two compounds - a spontaneous decarboxylation to 5,6-dihydroxyindole, and an enzymatic tautomerization to 5,6-dihydroxyindole-2-carboxylate [PMID 4031539]. Both of these products are then oxidized to quinones, which are polymerized to form melanochrome and eventually eumelanin.

In vertebrates, the pathway involves the activities of three related proteins, all members of the tyrosinase gene family: tyrosinase (HS01248), tyrosinase-related protein 1 (G-11989) and tyrosinase-related protein 2 (G-11991).

The enzymatic activities of tyrosinase and tyrosinase-related protein 2 (L-dopachrome tautomerase) are well established. Tyrosinase is the initial, rate-limiting enzyme of melanogenesis, catalyzing the first two steps from L-tyrosine via L-dopa to dopaquinone, which goes through a series of spontaneous reactions yielding L-dopachrome (see L-dopa and L-dopachrome biosynthesis). Subsequently, the G-11991-encoded L-dopachrome tautomerase converts L-dopachrome into 5,6-dihydroxyindole-2-carboxylate (DHICA).

The role of the third family member, G-11989, is less clear. Despite its structural similarity to Tyr and Dct, the enzymatic function of Tyrp1 is controversial and might be species-specific [PMID 11775055]. A MONOMER-15620 (DHICA oxidase) activity has been demonstrated for the murine G-11989 protein [PMID 8027058, 7813420, 7855068], but in humans HS01248 and not TYRP1 performs this function [PMID 9758418, 11171088]. As Tyr and Tyrp1 are part of the ‘melanogenic complex’ and are known to form heterodimers, it is possible that the main function of human Tyrp1 is to stabilize tyrosinase [PMID 7787879, 9822646, 18042623].

The two products of L-dopachrome oxidation, indole-5,6-quinone and indole-5,6-quinone-2-carboxylate, polymerize to form a mixture of different dimers and trimers, known under the name melanochrome. The polymerization can be induced by the presence of certain metal ions such as Ni2+ or Zn2+, but could also be catalyzed enzymatically by tyrosinase or by peroxidases. Different routes were shown to result in the formation of different compounds. For example, studies using 5,6-dihydroxyindole as substrate found that the predominant product was the 2-2'-linked dimer 2-(5,6-dihydroxy-1H-indol-2-yl)-1H-indole-5,6-diol when metal ions were added, but the 2-4'-linked dimer 2-(5,6-dihydroxy-1H-indol-4-yl)-1H-indole-5,6-diol when tyrosinase was added. When peroxidase was added to the reaction, the 2-4'-linked dimer was still formed, but a third product, the 2-7'-linked dimer 2-(5,6-dihydroxy-1H-indol-7-yl)-1H-indole-5,6-diol was also present. Similarly, when indole-5,6-quinone-2-carboxylate was used as substrate, the predominant product was the 4-4'-linked dimer 4-(2-carboxylato-5,6-dihydroxy-1H-indol-4-yl)-5,6-dihydroxy-1H-indole-2-carboxylate when metal ions were added, but the 4-7'-linked dimer 7-(2-carboxylato-5,6-dihydroxy-1H-indol-4-yl)-5,6-dihydroxy-1H-indole-2-carboxylate when tyrosinase was added.

Defects in TYR result in various forms of albinism. Mutations in TYRP1 in mice result in brown fur, but mutations in the human gene result in a form of oculocutaneous albinism (OCA3).
